Organism: Oryza sativa Indica Group

Inferred computationally, by protein orthology, from the curated rice pathway; names of forms and residue numbers follow that pathway's proteins.

Steps (the source gives no order; links and order are inferred where one step's product is used by another):

1. Formation of FDML1:FDML2 heterodimer
Inputs: BGIOSGA008004 + BGIOSGA002689
Outputs: FDML1:FDML2 heterodimer
Compartment: cytosol
Where:
  FDML1:FDML2 heterodimer = complex of BGIOSGA008004, BGIOSGA002689
Leads to: step 2

2. Translocation of FDML1:FDML2 heterodimer
Inputs: FDML1:FDML2 heterodimer
Outputs: FDML1:FDML2 heterodimer
Compartment: cytosol

3. Translocation of Hd3a:14-3-3 protein heterotetramer
Inputs: Hd3a:GF14C heterotetramer
Outputs: Hd3a:GF14C heterotetramer
Compartment: cytosol
Where:
  Hd3a:GF14C heterotetramer = complex of 2 BGIOSGA026944, 2 Ghost homologue of Hd3a

4. Formation of MADS14:MADS15 heterodimer
Inputs: BGIOSGA009798 + BGIOSGA024961
Outputs: MADS14:MADS15 heterodimer
Compartment: nucleoplasm
Where:
  MADS14:MADS15 heterodimer = complex of BGIOSGA009798, BGIOSGA024961

5. Formation of MADS1:MADS58 heterodimer
Inputs: BGIOSGA018623 + MADS1
Outputs: MADS1:MADS58 heterodimer
Compartment: nucleoplasm
Where:
  MADS1:MADS58 heterodimer = complex of MADS1, BGIOSGA018623

6. Formation of MADS1:MADS13 heterodimer
Inputs: BGIOSGA037140 + MADS1
Outputs: MADS1:MADS13 heterodimer
Compartment: nucleoplasm
Where:
  MADS1:MADS13 heterodimer = complex of MADS1, BGIOSGA037140

7. Formation of MADS1:MADS3 heterodimer
Inputs: BGIOSGA002179 + MADS1
Outputs: MADS1:MADS3 heterodimer
Compartment: nucleoplasm
Where:
  MADS1:MADS3 heterodimer = complex of MADS1, BGIOSGA002179

Members (9): BGIOSGA002179, BGIOSGA002689, BGIOSGA008004, BGIOSGA009798, BGIOSGA018623, BGIOSGA024961, BGIOSGA026944, BGIOSGA037140, MADS1

These steps make up the pathway: Flower development
Plant Reactome R-OSI-9609102; GO: flower development (GO:0009908)

Part of: Reproductive structure development